# Predicted complex ASF1A-ASF1B-CABIN1-CHAF1A and others
Organism: Homo sapiens
Complex Portal accession: CPX-22979

Components:
1. NASP (Nuclear autoantigenic sperm protein, UniProt P49321)
2. HIRA (Protein HIRA, UniProt P54198)
3. H4C1 (Histone H4, UniProt P62805)
4. H3C1 (Histone H3.1, UniProt P68431)
5. CHAF1A (Chromatin assembly factor 1 subunit A, UniProt Q13111)
6. CHAF1B (Chromatin assembly factor 1 subunit B, UniProt Q13112)
7. UBN2 (Ubinuclein-2, UniProt Q6ZU65)
8. IPO4 (Importin-4, UniProt Q8TEX9)
9. TONSL (Tonsoku-like protein, UniProt Q96HA7)
10. UBN1 (Ubinuclein-1, UniProt Q9NPG3)
11. ASF1B (Histone chaperone ASF1B, UniProt Q9NVP2)
12. ASF1A (Histone chaperone ASF1A, UniProt Q9Y294)
13. CABIN1 (Calcineurin-binding protein cabin-1, UniProt Q9Y6J0)

hu.MAP: huMAP3_05517.1
Evidence: machine learning method evidence used in automatic assertion (ECO:0008004)